A KEGG organism pathway
Organism: Gordonia amicalis (Prokaryotes > Bacteria > Actinomycetota > Gordonia)
Genes are placed on KEGG's reference pathway by orthology. The organism may not use every step.

Genes
- IHQ52_08465: DNA-directed RNA polymerase subunit beta [K03043; EC 2.7.7.6]
- IHQ52_08470: DNA-directed RNA polymerase subunit beta' [K03046; EC 2.7.7.6]
- IHQ52_21490: DNA-directed RNA polymerase subunit alpha [K03040; EC 2.7.7.6]
- rpoZ (IHQ52_16120): DNA-directed RNA polymerase subunit omega [K03060; EC 2.7.7.6]

Name of this pathway: RNA polymerase - Gordonia amicalis
KEGG pathway gami03020
Class: Genetic Information Processing > Transcription
